Organism: Rickenella mellea. Proteins placed by automatic annotation (unreviewed entries).

Sub-pathway: protein N(6)-(lipoyl)lysine from octanoyl-[acyl-carrier-protein]
Step 2 of 2: lipoyl synthase (EC 2.8.1.8). Genes: BD410DRAFT_759575 (A0A4Y7QMB9)
  [[Fe-S] cluster scaffold protein carrying a second [4Fe-4S](2+) cluster] + N(6)-octanoyl-L-lysyl-[protein] + 2 oxidized [2Fe-2S]-[ferredoxin] + 2 S-adenosyl-L-methionine + 4 H(+) = [[Fe-S] cluster scaffold protein] + N(6)-[(R)-dihydrolipoyl]-L-lysyl-[protein] + 4 Fe(3+) + 2 hydrogen sulfide + 2 5'-deoxyadenosine + 2 L-methionine + 2 reduced [2Fe-2S]-[ferredoxin] [RHEA:16585]

Not placed at a step:
Other members. Genes: BD410DRAFT_259964 (A0A4Y7Q4U3)

Pathway: protein lipoylation via endogenous pathway (protein modification) in Rickenella mellea.
